Pyrimidine salvage in Candidatus Methanomassiliicoccus intestinalis Issoire-Mx1

Genome GCF_000404225.1 (Thermoplasmatota); 3 of 11 orthologous groups present.

- SsnA, Cytosine deaminase (COG0402; EC 3.5.4.1): H729_RS02785 (WP_020448482.1, 429 aa), H729_RS05025 (WP_020448919.1, 352 aa)
- DeoA, Thymidine phosphorylase (COG0213; EC 2.4.2.4): H729_RS08420 (WP_020449583.1, 519 aa)
- NrdA, Ribonucleotide reductase alpha subunit (COG0209; EC 1.17.4.1): H729_RS02015 (WP_020448332.1, 748 aa)
Not found in this genome: Cdd (COG0295), Upp (COG0035), PyrR (COG2065), Udk (COG0572), NrdB (COG0208), Tdk (COG1435), Udp (COG2820), URH1 (COG1957)
